Cholesterol metabolism - Colobus angolensis palliatus (Angola colobus)
KEGG pathway cang04979
Organism: Colobus angolensis palliatus (Angola colobus) (Eukaryotes > Animals > Mammals > Primates)
The steps and any description are KEGG's general ones. This genome's genes are matched to them by orthology.
Class: Organismal Systems > Digestive system

Interactions and regulation (reference wiring, genes placed by orthology)
APOC2 activates LPL.
ABCA1 binds APOA1.
APOA1 activates LCAT.
APOH activates LPL.
ANGPTL8 activates ANGPTL3.
ANGPTL3 inhibits LPL.
APOA1 binds ABCA1.
APOB binds SORT1 and LDLR.
PCSK9 inhibits LDLR by binding.
LDLRAP1 binds LDLR.
APOE binds LRP1/LRP2.
LRPAP1 inhibits LRP1/LRP2.
MYLIP ubiquitinates LDLR.
NPC1 binds OSBPL5.
VDAC1/VDAC2/VDAC3 binds TSPO/TSPO2.
TSPO/TSPO2 binds VDAC1/VDAC2/VDAC3.
VDAC1/VDAC2/VDAC3 binds STAR.
SORT1 binds APOB.

Genes
CYP27A1 (105504716): sterol 26-hydroxylase, mitochondrial [K00488; EC 1.14.15.15]
CYP7A1 (105504490): cholesterol 7-alpha-monooxygenase [K00489; EC 1.14.14.23]
SOAT2 (105503675): sterol O-acyltransferase 2 [K00637; EC 2.3.1.26]
SOAT1 (105518253): sterol O-acyltransferase 1 [K00637; EC 2.3.1.26]
LCAT (105504550): phosphatidylcholine-sterol acyltransferase [K00650; EC 2.3.1.43]
LIPA (105515914): lysosomal acid lipase/cholesteryl ester hydrolase isoform X1 [K01052; EC 3.1.1.13]
LPL (105510158): lipoprotein lipase [K01059; EC 3.1.1.34]
APOE (105526983): LOW QUALITY PROTEIN: apolipoprotein E [K04524]
LRP1 (105500519): prolow-density lipoprotein receptor-related protein 1 [K04550]
ABCA1 (105516145): ATP-binding cassette, subfamily A (ABC1), member 1 [K05641]
ABCB11 (105525063): bile salt export pump [K05664]
ABCG5 (105507419): ATP-binding cassette sub-family G member 5 [K05683]
ABCG8 (105507525): ATP-binding cassette sub-family G member 8 [K05684]
TSPO (105501836): translocator protein [K05770]
TSPO2 (105513323): translocator protein [K05770]
VDAC1 (105518210): voltage-dependent anion-selective channel protein 1 isoform X1 [K05862]
VAPA (105507902): vesicle-associated membrane protein-associated protein A isoform X1 [K06096]
LRP2 (105525066): low-density lipoprotein receptor-related protein 2 [K06233]
CD36 (105501679): platelet glycoprotein 4 isoform X1 [K06259]
APOA1 (105501068): apolipoprotein A-I [K08757]
APOA2 (105522935): apolipoprotein A-II [K08758]
APOC3 (105501066): apolipoprotein C-III [K08759]
APOA4 (105501065): apolipoprotein A-IV [K08760]
PLTP (105502414): phospholipid transfer protein [K08761]
LPA (105506813): apolipoprotein(a) [K09644; EC 3.4.21.-]
MYLIP (105526667): E3 ubiquitin-protein ligase MYLIP [K10637; EC 2.3.2.27]
VAPB (105507951): vesicle-associated membrane protein-associated protein B/C [K10707]
NPC1 (105509780): Niemann-Pick C1 protein [K12385]
SORT1 (105516072): sortilin [K12388]
LDLR (105520939): low-density lipoprotein receptor [K12473]
LDLRAP1 (105521465): low density lipoprotein receptor adapter protein 1 [K12474]
PCSK9 (105500718): proprotein convertase subtilisin/kexin type 9 [K13050; EC 3.4.21.-]
NPC2 (105517157): epididymal secretory protein E1 isoform X1 [K13443]
SCARB1 (105516287): scavenger receptor class B member 1 isoform X1 [K13885]
NCEH1 (105510997): neutral cholesterol ester hydrolase 1 isoform X1 [K14349; EC 3.1.1.-]
APOB (105517907): apolipoprotein B-100 [K14462]
VDAC2 (105502178): voltage-dependent anion-selective channel protein 2 isoform X1 [K15040]
VDAC3 (105525120): voltage-dependent anion-selective channel protein 3 isoform X1 [K15041]
CETP (105509579): cholesteryl ester transfer protein [K16835]
STAR (105525166): steroidogenic acute regulatory protein, mitochondrial [K16931]
APOH (105515473): beta-2-glycoprotein 1 [K17305]
OSBPL5 (105503296): oxysterol-binding protein-related protein 5 [K20464]
LIPC (105510622): hepatic triacylglycerol lipase isoform X1 [K22283; EC 3.1.1.3]
LIPG (105502359): endothelial lipase isoform X1 [K22284; EC 3.1.1.3]
APOC2 (105526904): apolipoprotein C-II [K22287]
ANGPTL3 (105511001): angiopoietin-like 3 [K22288]
ANGPTL8 (105520847): angiopoietin-like 8 [K22289]
LRPAP1 (105507033): alpha-2-macroglobulin receptor-associated protein [K22290]
